Coenzyme A biosynthesis in Dickeya chrysanthemi Ech1591

Class: Cofactor biosynthesis. Proteins placed by automatic annotation (unreviewed entries).

Sub-pathway: CoA from (R)-pantothenate
Step 1 of 5: pantothenate kinase (EC 2.7.1.33). Genes: coaA (Dd1591_3894, C6CNA1)
  (R)-pantothenate + ATP = (R)-4'-phosphopantothenate + ADP + H(+) [RHEA:16373]
Step 3 of 5: phosphopantothenoylcysteine decarboxylase (EC 4.1.1.36); phosphopantothenate--cysteine ligase (CTP) (EC 6.3.2.5). Genes: coaBC (Dd1591_3961, C6CP18)
  N-[(R)-4-phosphopantothenoyl]-L-cysteine + H(+) = (R)-4'-phosphopantetheine + CO2 [RHEA:16793]
  (R)-4'-phosphopantothenate + L-cysteine + CTP = N-[(R)-4-phosphopantothenoyl]-L-cysteine + CMP + diphosphate + H(+) [RHEA:19397]
Step 4 of 5: pantetheine-phosphate adenylyltransferase (EC 2.7.7.3). Genes: coaD (Dd1591_3956, C6CP13)
  (R)-4'-phosphopantetheine + ATP + H(+) = 3'-dephospho-CoA + diphosphate [RHEA:19801]
Step 5 of 5: dephospho-CoA kinase (EC 2.7.1.24). Genes: coaE (Dd1591_0623, C6CJY8)
  3'-dephospho-CoA + ATP = ADP + CoA + H(+) [RHEA:18245]
